Organism: Rhodocytophaga rosea 172606-1, genome GCF_010119975.1 (Bacteroidota); 20 of 26 orthologous groups of one pathway present.

- AlaS, Alanyl-tRNA synthetase (COG0013; EC 6.1.1.7): GXP67_RS13280 (WP_162443554.1, 927 aa)
  tRNA(Ala) + L-alanine + ATP = L-alanyl-tRNA(Ala) + AMP + diphosphate
- AsnS, Aspartyl/asparaginyl-tRNA synthetase (COG0017; EC 6.1.1.22): GXP67_RS11755 (WP_197901683.1, 481 aa)
  tRNA(Asn) + L-asparagine + ATP = L-asparaginyl-tRNA(Asn) + AMP + diphosphate + H(+)
- ArgS, Arginyl-tRNA synthetase (COG0018; EC 6.1.1.19): GXP67_RS22485 (WP_162445194.1, 690 aa)
  tRNA(Arg) + L-arginine + ATP = L-arginyl-tRNA(Arg) + AMP + diphosphate
- AspS, Aspartyl-tRNA synthetase (COG0173; EC 6.1.1.12): GXP67_RS17985 (WP_162444407.1, 585 aa)
  tRNA(Asp) + L-aspartate + ATP = L-aspartyl-tRNA(Asp) + AMP + diphosphate
- GatA, Asp-tRNAAsn/Glu-tRNAGln amidotransferase A subunit or related amidase (COG0154; EC 6.3.5.7): GXP67_RS06420 (WP_162442376.1, 473 aa), GXP67_RS32235 (WP_162446919.1, 543 aa)
  L-glutamyl-tRNA(Gln) + L-glutamine + ATP + H2O = L-glutaminyl-tRNA(Gln) + L-glutamate + ADP + phosphate + H(+)
- GatB, Asp-tRNAAsn/Glu-tRNAGln amidotransferase B subunit (COG0064): GXP67_RS20795 (WP_162444910.1, 487 aa)
- GatC, Asp-tRNAAsn/Glu-tRNAGln amidotransferase C subunit (COG0721): GXP67_RS24450 (WP_162445549.1, 95 aa)
- GRS1, Glycyl-tRNA synthetase (COG0423; EC 6.1.1.14): GXP67_RS18240 (WP_162444451.1, 500 aa)
  tRNA(Gly) + glycine + ATP = glycyl-tRNA(Gly) + AMP + diphosphate
- HisS, Histidyl-tRNA synthetase (COG0124; EC 6.1.1.21): GXP67_RS07450 (WP_162442555.1, 457 aa)
  tRNA(His) + L-histidine + ATP = L-histidyl-tRNA(His) + AMP + diphosphate + H(+)
- IleS, Isoleucyl-tRNA synthetase (COG0060; EC 6.1.1.5): GXP67_RS23150 (WP_162445310.1, 1149 aa)
  tRNA(Ile) + L-isoleucine + ATP = L-isoleucyl-tRNA(Ile) + AMP + diphosphate
- LysU, Lysyl-tRNA synthetase (class II) (COG1190; EC 6.1.1.6): GXP67_RS15430 (WP_162443948.1, 575 aa)
  tRNA(Lys) + L-lysine + ATP = L-lysyl-tRNA(Lys) + AMP + diphosphate
- MetG, Methionyl-tRNA synthetase (COG0143; EC 6.1.1.10): GXP67_RS17060 (WP_162444241.1, 688 aa)
  tRNA(Met) + L-methionine + ATP = L-methionyl-tRNA(Met) + AMP + diphosphate
- PheS, Phenylalanyl-tRNA synthetase alpha subunit (COG0016; EC 6.1.1.20): GXP67_RS17520 (WP_162444321.1, 343 aa)
  tRNA(Phe) + L-phenylalanine + ATP = L-phenylalanyl-tRNA(Phe) + AMP + diphosphate + H(+)
- PheT, Phenylalanyl-tRNA synthetase beta subunit (COG0072; EC 6.1.1.20): GXP67_RS25830 (WP_162445796.1, 804 aa)
  tRNA(Phe) + L-phenylalanine + ATP = L-phenylalanyl-tRNA(Phe) + AMP + diphosphate + H(+)
- ProS, Prolyl-tRNA synthetase (COG0442; EC 6.1.1.15): GXP67_RS08665 (WP_162442777.1, 491 aa)
  tRNA(Pro) + L-proline + ATP = L-prolyl-tRNA(Pro) + AMP + diphosphate
- SerS, Seryl-tRNA synthetase (COG0172; EC 6.1.1.11): GXP67_RS05015 (WP_162442142.1, 424 aa)
  (1) tRNA(Ser) + L-serine + ATP = L-seryl-tRNA(Ser) + AMP + diphosphate + H(+). (2) tRNA(Sec) + L-serine + ATP = L-seryl-tRNA(Sec) + AMP + diphosphate + H(+)
- TrpS, Tryptophanyl-tRNA synthetase (COG0180; EC 6.1.1.2): GXP67_RS30815 (WP_162446695.1, 323 aa)
  tRNA(Trp) + L-tryptophan + ATP = L-tryptophyl-tRNA(Trp) + AMP + diphosphate + H(+)
- TyrS, Tyrosyl-tRNA synthetase (COG0162; EC 6.1.1.1): GXP67_RS30795 (WP_162446691.1, 424 aa)
  tRNA(Tyr) + L-tyrosine + ATP = L-tyrosyl-tRNA(Tyr) + AMP + diphosphate + H(+)
- ThrS, Threonyl-tRNA synthetase (COG0441; EC 6.1.1.3): GXP67_RS30165 (WP_162446582.1, 652 aa)
  tRNA(Thr) + L-threonine + ATP = L-threonyl-tRNA(Thr) + AMP + diphosphate + H(+)
- ValS, Valyl-tRNA synthetase (COG0525; EC 6.1.1.9): GXP67_RS28790 (WP_162446337.1, 888 aa)
  tRNA(Val) + L-valine + ATP = L-valyl-tRNA(Val) + AMP + diphosphate
Not found in this genome: CysS (COG0215), GlyS (COG0751), GlyQ (COG0752), LeuS (COG0495), LysS (COG1384), SepRS (COG2024)

Pathway or system: Aminoacyl-tRNA synthetases.
